Organism: Malus domestica
Source: MapMan bin assignment (PLAZA 5.0)

Core module (13):
MD03G1112800, MD03G1266200, MD04G1245800, MD05G1314300, MD06G1064000, MD06G1087900, MD08G1246300, MD10G1295600, MD11G1132000, MD11G1286800, MD12G1192500, MD15G1351400, MD15G1441400

CAK kinase module (4):
MD06G1222900 MD12G1217300 MD14G1232000 MD15G1148500

MapMan bin: RNA biosynthesis > RNA polymerase II-dependent transcription > transcription initiation > TFIIh basal transcription factor complex
Identifier: 15.3.3.5
Parent bin: RNA biosynthesis > RNA polymerase II-dependent transcription > transcription initiation
Child terms with annotated genes: RNA biosynthesis > RNA polymerase II-dependent transcription > transcription initiation > TFIIh basal transcription factor complex > core module (13); RNA biosynthesis > RNA polymerase II-dependent transcription > transcription initiation > TFIIh basal transcription factor complex > CAK kinase module (4)
